Glycolysis / Gluconeogenesis in unclassified Sutterella (metagenomic species pangenome msp_1031)
Subsystem of Gut microbiome atlas model msp_1031, a genome-scale metabolic model of unclassified Sutterella (metagenomic species pangenome msp_1031). It holds 15 reactions.
The model file names no subsystems; reactions are grouped by the subsystem or pathway that their identifiers have in BiGG, VMH, KEGG or MetaCyc, so a group may be only a fragment of its pathway.

1. pyruvate:thiamin diphosphate acetaldehydetransferase, EC 1.2.4.1, 2.2.1.6, 4.1.1.1
   Pyruvate + TPP + H+ => CO2 + 2-Hydroxyethyl-ThPP  (cytosol)

2. ATP:oxaloacetate carboxy-lyase (transphosphorylating), EC 4.1.1.49
   ATP + Oxaloacetate + H+ => ADP + CO2 + Phosphoenolpyruvate  (cytosol)

3. 2-Phospho-D-glycerate hydro-lyase, EC 4.2.1.11
   2-Phospho-D-glycerate <=> H2O + Phosphoenolpyruvate  (cytosol)

4. Ethanol:NAD+ oxidoreductase, EC 1.1.1.1, 1.1.1.71
   NAD + Ethanol <=> NADH + H+ + Acetaldehyde  (cytosol)

5. Acetaldehyde:NAD+ oxidoreductase, EC 1.2.1.3, 1.2.1.5
   H2O + NAD + Acetaldehyde => NADH + Acetate + 2 H+  (cytosol)

6. Acetate:CoA ligase (AMP-forming), EC 6.2.1.1
   ATP + CoA + Acetate + H+ => PPi + AMP + Acetyl-CoA  (cytosol)

7. alpha-D-Glucose 1-phosphate 1,6-phosphomutase, EC 5.4.2.2, 5.4.2.5
   Glucose-1-phosphate <=> D-glucose-6-phosphate  (cytosol)

8. alpha-D-Glucose 6-phosphate ketol-isomerase, EC 5.1.3.15, 5.3.1.9
   D-glucose-6-phosphate <=> beta-D-Glucose 6-phosphate  (cytosol)

9. beta-D-Glucose 6-phosphate ketol-isomerase, EC 5.3.1.9
   beta-D-Glucose 6-phosphate <=> D-fructose-6-phosphate  (cytosol)

10. D-Glyceraldehyde-3-phosphate ketol-isomerase, EC 5.3.1.1
   Glyceraldehyde3-phosphate <=> Glycerone-phosphate  (cytosol)

11. D-Glyceraldehyde-3-phosphate:NAD+ oxidoreductase(phosphorylating), EC 1.2.1.12, 1.2.1.13, 1.2.1.59
   NAD + Phosphate + Glyceraldehyde3-phosphate <=> NADH + 1,3-Bisphospho-D-glycerate  (cytosol)

12. ATP:3-phospho-D-glycerate 1-phosphotransferase, EC 2.7.2.3
   ADP + 1,3-Bisphospho-D-glycerate => ATP + H+ + 3-Phosphoglycerate  (cytosol)

13. 2-Phospho-D-glycerate 2,3-phosphomutase, EC 5.4.2.1, 5.4.2.4
   2-Phospho-D-glycerate <=> 3-Phosphoglycerate  (cytosol)

14. ATP:D-glucose 6-phosphotransferase, EC 2.7.1.1, 2.7.1.2
   ATP + beta-D-Glucose => ADP + beta-D-Glucose 6-phosphate  (cytosol)

15. pyruvate:ferredoxin 2-oxidoreductase (CoA-acetylating), EC 1.2.7.1
   CoA + Pyruvate + 2 Oxidizedferredoxin => CO2 + Acetyl-CoA + 2 H+ + 2 Reducedferredoxin  (cytosol)